A KEGG organism pathway
Organism: Sinomicrobium kalidii (Prokaryotes > Bacteria > Bacteroidota > Sinomicrobium)
Genes are placed on KEGG's reference pathway by orthology. The organism may not use every step.
Only part of this genome's gene assignments is listed here.

## Reaction sequence 1 (genes listed for only part of it)
1. GTP => Formamidopyrimidine nucleoside triphosphate. GTP + H2O <=> Formamidopyrimidine nucleoside triphosphate (R00428, EC 3.5.4.16). Catalysed by GTP cyclohydrolase IA: folE (LS482_00535), folE (LS482_04355).
2. Formamidopyrimidine nucleoside triphosphate => 2,5-Diaminopyrimidine nucleoside triphosphate. Formamidopyrimidine nucleoside triphosphate + H2O <=> 2,5-Diaminopyrimidine nucleoside triphosphate + Formate (R05046, EC 3.5.4.16). Catalysed by GTP cyclohydrolase IA: folE.
3. 2,5-Diaminopyrimidine nucleoside triphosphate <=> 2,5-Diamino-6-(5'-triphosphoryl-3',4'-trihydroxy-2'-oxopentyl)-amino-4-oxopyrimidine (R05048, EC 3.5.4.16). Catalysed by GTP cyclohydrolase IA: folE.
4. 2,5-Diamino-6-(5'-triphosphoryl-3',4'-trihydroxy-2'-oxopentyl)-amino-4-oxopyrimidine => 7,8-Dihydroneopterin 3'-triphosphate. 7,8-Dihydroneopterin 3'-triphosphate + H2O <=> 2,5-Diamino-6-(5'-triphosphoryl-3',4'-trihydroxy-2'-oxopentyl)-amino-4-oxopyrimidine (R04639, EC 3.5.4.16). Catalysed by GTP cyclohydrolase IA: folE.
5. 7,8-Dihydroneopterin 3'-triphosphate => Dihydroneopterin phosphate. Reaction R04638.
6. Dihydroneopterin phosphate => 7,8-Dihydroneopterin. Reaction R04621.
  Alternative to steps 5-6: 7,8-Dihydroneopterin 3'-triphosphate => 7,8-Dihydroneopterin. 7,8-Dihydroneopterin 3'-triphosphate + 3 H2O <=> 7,8-Dihydroneopterin + 3 Orthophosphate (R04620, EC 3.1.3.1). Catalysed by alkaline phosphatase: LS482_01060; alkaline phosphatase D: LS482_17730.
7. 7,8-Dihydroneopterin => 6-(Hydroxymethyl)-7,8-dihydropterin. 7,8-Dihydroneopterin <=> Glycolaldehyde + 6-(Hydroxymethyl)-7,8-dihydropterin (R03504, EC 4.1.2.25). Catalysed by 7,8-dihydroneopterin aldolase/epimerase/oxygenase: folB (LS482_09260).
8. 6-(Hydroxymethyl)-7,8-dihydropterin => 6-Hydroxymethyl-7,8-dihydropterin diphosphate. Reaction R03503.
9. From the product of step 7: 6-(Hydroxymethyl)-7,8-dihydropterin => Dihydropteroate. 6-(Hydroxymethyl)-7,8-dihydropterin + 4-Aminobenzoate <=> Dihydropteroate + H2O (R03066, EC 2.5.1.15). Catalysed by dihydropteroate synthase: folP (LS482_17735).
10. From the product of step 8: 6-Hydroxymethyl-7,8-dihydropterin diphosphate => Dihydropteroate. 6-Hydroxymethyl-7,8-dihydropterin diphosphate + 4-Aminobenzoate <=> Diphosphate + Dihydropteroate (R03067, EC 2.5.1.15). Catalysed by dihydropteroate synthase: folP.
11. Dihydropteroate => Dihydrofolate. ATP + Dihydropteroate + L-Glutamate <=> ADP + Orthophosphate + Dihydrofolate (R02237, EC 6.3.2.12, 6.3.2.17). Catalysed by dihydrofolate synthase / folylpolyglutamate synthase: LS482_06525.
12. Dihydrofolate <=> Tetrahydrofolate. Reaction R00936 or R00939.

## Further reactions
  GTP => 2,5-Diamino-6-(5-phospho-D-ribosylamino)pyrimidin-4(3H)-one. GTP + 4 H2O <=> Formate + 2,5-Diamino-6-(5-phospho-D-ribosylamino)pyrimidin-4(3H)-one + 2 Orthophosphate (R00425, EC 3.5.4.25). Catalysed by 3,4-dihydroxy 2-butanone 4-phosphate synthase / GTP cyclohydrolase II: ribB (LS482_15820).
  6-Carboxy-5,6,7,8-tetrahydropterin => 7-Carboxy-7-carbaguanine. 6-Carboxy-5,6,7,8-tetrahydropterin <=> 7-Carboxy-7-carbaguanine + Ammonia (R10002, EC 4.3.99.3). Catalysed by 7-carboxy-7-deazaguanine synthase: LS482_05840.
  GTP => (8S)-3',8-Cyclo-7,8-dihydroguanosine 5'-triphosphate. GTP + S-Adenosyl-L-methionine + Reduced acceptor <=> (8S)-3',8-Cyclo-7,8-dihydroguanosine 5'-triphosphate + 5'-Deoxyadenosine + L-Methionine + Acceptor (R09394, EC 4.1.99.22). Catalysed by GTP 3',8-cyclase: moaA (LS482_00095).
  7,8-Dihydroneopterin => 7,8-Dihydroxanthopterin. 7,8-Dihydroneopterin + Oxygen <=> 7,8-Dihydroxanthopterin + Formate + Glycolaldehyde (R11037, EC 1.13.11.81). Catalysed by 7,8-dihydroneopterin aldolase/epimerase/oxygenase: folB.
  7,8-Dihydroneopterin <=> 7,8-Dihydromonapterin (R11073, EC 5.1.99.8). Catalysed by 7,8-dihydroneopterin aldolase/epimerase/oxygenase: folB.
  Tetrahydrofolate <=> THF-L-glutamate. ATP + Tetrahydrofolate + L-Glutamate <=> ADP + Orthophosphate + THF-L-glutamate (R00942, EC 6.3.2.17). Catalysed by dihydrofolate synthase / folylpolyglutamate synthase: LS482_06525.
  THF-polyglutamate <=> THF-polyglutamate. ATP + THF-polyglutamate(n) + L-Glutamate <=> ADP + Orthophosphate + THF-polyglutamate(n+1) (R04241, EC 6.3.2.17). Catalysed by dihydrofolate synthase / folylpolyglutamate synthase: LS482_06525.

Name of this pathway: Folate biosynthesis - Sinomicrobium kalidii
KEGG pathway sinh00790
Class: Metabolism > Metabolism of cofactors and vitamins
